Cryptococcus neoformans var. grubii H99 (sysyboom/iCNG99): Amino sugar and nucleotide sugar metabolism
Organism: Cryptococcus neoformans
31 reactions and 30 genes.

- H2O + Chitobiose -> 2 N-Acetyl-D-glucosamine in the extracellular. chitobiose N-acetylglucosaminohydrolase (EC 3.2.1.52), encoded by CNAG_06659. homology;annotation
- N-Acetyl-D-glucosamine 6-phosphate + H2O + H+ -> D-Glucosamine 6-phosphate + Acetate in the peroxisome. N-Acetyl-D-glucosamine-6-phosphate amidohydrolase (EC 3.5.1.25), encoded by CNAG_06190. homology;annotation
- D-Mannose + ATP -> H+ + D-Mannose 6-phosphate + ADP in the cytoplasm. ATP:D-mannose 6-phosphotransferase (EC 2.7.1.1, 2.7.1.7), encoded by CNAG_05480 or CNAG_03769. homology;annotation
- D-Mannose 6-phosphate <-> D-Mannose 1-phosphate in the cytoplasm. D-mannose 6-phosphate 1,6-phosphomutase (EC 5.4.2.8), encoded by CNAG_05351. homology;annotation
- GTP + D-Mannose 1-phosphate -> GDP-mannose + Diphosphate in the cytoplasm. GTP:alpha-D-mannose-1-phosphate guanylyltransferase (EC 2.7.7.13), encoded by CNAG_03320 or CNAG_01813. homology;annotation;merlin
- D-Mannose 6-phosphate <-> beta-D-Fructose 6-phosphate in the cytoplasm. D-mannose-6-phosphate aldose-ketose-isomerase (EC 5.3.1.8), encoded by CNAG_04744 or CNAG_04312. homology;annotation
- alpha-D-Glucose 6-phosphate <-> beta-D-Fructose 6-phosphate in the cytoplasm. alpha-D-Glucose 6-phosphate ketol-isomerase (EC 5.3.1.9), encoded by CNAG_03916. homology;annotation
- ATP + alpha-D-Glucose -> H+ + alpha-D-Glucose 6-phosphate + ADP in the cytoplasm. ATP:alpha-D-glucose 6-phosphotransferase (EC 2.7.1.1, 2.7.1.2), encoded by CNAG_05480 or CNAG_03769. homology;annotation
- D-Glucose 1-phosphate <-> alpha-D-Glucose 6-phosphate in the cytoplasm. alpha-D-Glucose 1-phosphate 1,6-phosphomutase (EC 5.4.2.2, 5.4.2.5), encoded by CNAG_06313. homology;annotation
- D-Glucosamine + ATP -> H+ + D-Glucosamine 6-phosphate + ADP in the cytoplasm. ATP:D-glucosamine 6-phosphotransferase (EC 2.7.1.1, 2.7.1.8), encoded by CNAG_05480 or CNAG_03769. homology;annotation
- D-Glucosamine 6-phosphate + Acetyl-CoA -> N-Acetyl-D-glucosamine 6-phosphate + 2 H+ + CoA in the cytoplasm. acetyl-CoA:D-glucosamine-6-phosphate N-acetyltransferase (EC 2.3.1.4), encoded by CNAG_06692. homology;annotation
- N-Acetyl-D-glucosamine 6-phosphate <-> N-Acetyl-alpha-D-glucosamine 1-phosphate in the cytoplasm. N-Acetyl-D-glucosamine 1-phosphate 1,6-phosphomutase (EC 5.4.2.3), encoded by CNAG_02445. homology;annotation
- UTP + N-Acetyl-alpha-D-glucosamine 1-phosphate -> UDP-N-acetyl-alpha-D-glucosamine + Diphosphate in the cytoplasm. UTP:N-acetyl-alpha-D-glucosamine-1-phosphate uridylyltransferase (EC 2.7.7.23), encoded by CNAG_05828. homology;annotation
- UDP-N-acetyl-alpha-D-glucosamine + H+ -> UDP + Chitin in the cytoplasm. UDP-N-acetyl-alpha-D-glucosamine+Chitin=>UDP+Chitin (EC 2.4.1.16), encoded by CNAG_05818. biomassgapfill
- H2O + D-Glucosamine 6-phosphate <-> D-Fructose 6-phosphate + Ammonia in the cytoplasm. D-glucosamine-6-phosphate aminohydrolase (ketol isomerizing); (EC 3.5.99.6), encoded by CNAG_06098. homology;annotation
- L-Glutamine + H+ + D-Fructose 6-phosphate <-> L-Glutamate + D-Glucosamine 6-phosphate in the cytoplasm. L-glutamine:D-fructose-6-phosphate isomerase (deaminating); (EC 2.6.1.16), encoded by CNAG_01164. homology;annotation
- beta-D-Fructose + ATP -> H+ + beta-D-Fructose 6-phosphate + ADP in the cytoplasm. ATP:D-fructose 6-phosphotransferase (EC 2.7.1.1, 2.7.1.4), encoded by CNAG_05480 or CNAG_03769. homology;annotation
- NADH + 2 Ferricytochrome b5 -> NAD+ + H+ + 2 Ferrocytochrome b5 in the cytoplasm. NADH:ferricytochrome-b5 oxidoreductase (EC 1.6.2.2), encoded by CNAG_05462 or CNAG_06012 or CNAG_07480 or CNAG_07327. homology;annotation;merlin
- NADH + 2 Ferricytochrome b5 -> NAD+ + H+ + 2 Ferrocytochrome b5 in the mitochondria. NADH:ferricytochrome-b5 oxidoreductase (EC 1.6.2.2), encoded by CNAG_05462 or CNAG_06012 or CNAG_07480 or CNAG_07327. homology;annotation;merlin
- D-Mannose 6-phosphate <-> beta-D-Fructose 6-phosphate in the nucleus. D-mannose-6-phosphate aldose-ketose-isomerase (EC 5.3.1.8), encoded by CNAG_04744 or CNAG_04312. homology;annotation
- ATP + alpha-D-Galactose <-> H+ + alpha-D-Galactose 1-phosphate + ADP in the cytoplasm. ATP:alpha-D-galactose 1-phosphotransferase (EC 2.7.1.6), encoded by CNAG_03946 or CNAG_06051. homology;annotation
- UDP-glucose + alpha-D-Galactose 1-phosphate <-> UDP-alpha-D-galactose + D-Glucose 1-phosphate in the cytoplasm. UDP-glucose:alpha-D-galactose-1-phosphate uridylyltransferase (EC 2.7.7.12), encoded by CNAG_03875 or CNAG_06052. homology;annotation;merlin
- UDP-glucose <-> UDP-alpha-D-galactose in the cytoplasm. UDP-glucose 4-epimerase; (EC 5.1.3.2), encoded by CNAG_00697 or CNAG_06050. homology;annotation
- UTP + D-Glucose 1-phosphate <-> UDP-glucose + Diphosphate in the cytoplasm. UTP:alpha-D-glucose-1-phosphate uridylyltransferase (EC 2.7.7.9, 2.7.7.64), encoded by CNAG_02748. homology;annotation
- UDP-glucose + 2 NAD+ + H2O -> UDP-glucuronate + 2 NADH + 3 H+ in the cytoplasm. UDP-glucose:NAD+ 6-oxidoreductase (EC 1.1.1.22), encoded by CNAG_04969. homology;annotation
- UDP-glucuronate + H+ -> UDP-D-xylose + CO2 in the cytoplasm. UDP-D-glucuronate carboxy-lyase (UDP-D-xylose-forming) (EC 4.1.1.35), encoded by CNAG_03322. homology;annotation
- N-Acetyl-D-galactosamine + ATP -> N-Acetyl-alpha-D-galactosamine 1-phosphate + H+ + ADP in the cytoplasm. ATP:N-acetyl-D-galactosamine 1-phosphotransferase (EC 2.7.1.157, 2.7.1.162), encoded by CNAG_03946 or CNAG_06051.
- UTP + N-Acetyl-alpha-D-galactosamine 1-phosphate -> UDP-N-acetyl-D-galactosamine + Diphosphate in the cytoplasm. UTP:N-acetyl-alpha-D-galactosamine-1-phosphate uridylyltransferase (EC 2.7.7.83), encoded by CNAG_05828. homology;annotation
- UDP-glucose + alpha-D-Galactose 1-phosphate <-> UDP-alpha-D-galactose + D-Glucose 1-phosphate in the nucleus. UDP-glucose:alpha-D-galactose-1-phosphate uridylyltransferase (EC 2.7.7.12), encoded by CNAG_03875 or CNAG_06052. homology;annotation;merlin
- UDP-glucose <-> UDP-alpha-D-galactose in the nucleus. UDP-glucose 4-epimerase; (EC 5.1.3.2), encoded by CNAG_00697 or CNAG_06050. homology;annotation
- UDP-glucuronate + H+ -> UDP-D-xylose + CO2 in the nucleus. UDP-D-glucuronate carboxy-lyase (UDP-D-xylose-forming) (EC 4.1.1.35), encoded by CNAG_03322. homology;annotation

Genes: CNAG_06692, CNAG_06659, CNAG_06313, CNAG_06190, CNAG_06098, CNAG_05828, CNAG_05818, CNAG_05480, CNAG_03769, CNAG_05462, CNAG_06012, CNAG_07480, CNAG_07327, CNAG_05351, CNAG_04969, CNAG_04744, CNAG_04312, CNAG_03946, CNAG_06051, CNAG_03916, CNAG_03875, CNAG_06052, CNAG_03322, CNAG_03320, CNAG_01813, CNAG_02748, CNAG_02445, CNAG_01164, CNAG_00697, CNAG_06050